Organism: Vanilla planifolia
Source: MapMan bin assignment (PLAZA 5.0)

Genes assigned to this bin (1):
- HPP92_006972

MapMan bin: Cytoskeleton organisation > microfilament network > actin polymerisation > Arp2/3 actin polymerization initiation complex > component ArpC4
Identifier: 20.2.2.1.6
Parent bin: Cytoskeleton organisation > microfilament network > actin polymerisation > Arp2/3 actin polymerization initiation complex
